A KEGG organism pathway
Organism: Xanthomonas oryzae pv. oryzicola BLS256 (Prokaryotes > Bacteria > other Gammaproteobacteria > Xanthomonas)
Projected from a reference pathway through KEGG orthologs, so not all of it need apply to this organism.

## Genes
* dnaQ (XOC_1145): DNA polymerase III, epsilon subunit [K02342; EC 2.7.7.7]
* XOC_3085: DNA polymerase III alpha subunit [K02337; EC 2.7.7.7]
* XOC_1159: DNA polymerase III subunit gamma-tau [K02343; EC 2.7.7.7]
* XOC_1180: DNA polymerase III delta' subunit [K02341; EC 2.7.7.7]
* holA (XOC_1668): DNA polymerase III, delta subunit [K02340; EC 2.7.7.7]
* XOC_3819: DNA polymerase III holoenzyme chi subunit [K02339; EC 2.7.7.7]
* dnaN (XOC_0003): DNA polymerase III, beta subunit [K02338; EC 2.7.7.7]
* dnaB (XOC_2767): replicative DNA helicase [K02314; EC 5.6.2.3]
* dnaB (XOC_2997): replicative DNA helicase [K02314; EC 5.6.2.3]
* dnaG (XOC_0546): DNA primase [K02316; EC 2.7.7.101]
* XOC_1514: single-stranded DNA binding protein [K03111]
* rnhA (XOC_1144): RNase H [K03469; EC 3.1.26.4]
* rnhB (XOC_3084): ribonuclease HII [K03470; EC 3.1.26.4]
* polA (XOC_0405): DNA polymerase I [K02335; EC 2.7.7.7]
* XOC_1849: DNA ligase [K01972; EC 6.5.1.2]

The pathway described above: DNA replication - Xanthomonas oryzae pv. oryzicola BLS256
KEGG pathway xor03030
Class: Genetic Information Processing > Replication and repair

A complex network of interacting proteins and enzymes is required for DNA replication. Generally, DNA replication follows a multistep enzymatic pathway. At the DNA replication fork, a DNA helicase (DnaB or MCM complex) precedes the DNA synthetic machinery and unwinds the duplex parental DNA in cooperation with the SSB or RPA. On the leading strand, replication occurs continuously in a 5 to 3 direction, whereas on the lagging strand, DNA replication occurs discontinuously by synthesis and joining of short Okazaki fragments. In prokaryotes, the leading strand replication apparatus consists of a DNA polymerase (pol III core), a sliding clamp (beta), and a clamp loader (gamma delta complex). The DNA primase (DnaG) is needed to form RNA primers. Normally, during replication of the lagging-strand DNA template, an RNA primer is removed either by an RNase H or by the 5 to 3 exonuclease activity of DNA pol I, and the DNA ligase joins the Okazaki fragments. In eukaryotes, three DNA polymerases (alpha, delta, and epsilon) have been identified. DNA primase forms a permanent complex with DNA polymerase alpha. PCNA and RFC function as a clamp and a clamp loader. FEN 1 and RNase H1 remove the RNA from the Okazaki fragments and DNA ligase I joins the DNA.
